Organism: Jannaschia seohaensis. Proteins placed by automatic annotation (unreviewed entries).

Member: lipid IVA 3-deoxy-D-manno-octulosonic acid transferase (EC 2.4.99.12). Genes: BCF38_10637 (A0A2Y9ASR7)
  lipid IVA (E. coli) + CMP-3-deoxy-beta-D-manno-octulosonate = alpha-Kdo-(2->6)-lipid IVA (E. coli) + CMP + H(+) [RHEA:28066]

Pathway: LPS core biosynthesis (bacterial outer membrane biogenesis) in Jannaschia seohaensis.
